Pathway: Porphyrin metabolism - Microcaecilia unicolor
KEGG pathway muo00860
Organism: Microcaecilia unicolor (Eukaryotes > Animals > Amphibians > Gymnophiona)
Genes are placed on KEGG's reference pathway by orthology. The organism may not use every step.
Class: Metabolism > Metabolism of cofactors and vitamins

[Heme biosynthesis, animals and fungi, glycine => heme (module M00868, complete in this genome)]
1. Glycine => 5-Aminolevulinate. Succinyl-CoA + Glycine <=> 5-Aminolevulinate + CoA + CO2 (R00830, EC 2.3.1.37). Catalysed by 5-aminolevulinate synthase: ALAS2 (115463492), ALAS1 (115473308).
2. 5-Aminolevulinate => Porphobilinogen. 2 5-Aminolevulinate <=> Porphobilinogen + 2 H2O (R00036, EC 4.2.1.24). Catalysed by porphobilinogen synthase: ALAD (115472134).
3. Porphobilinogen => Hydroxymethylbilane. 4 Porphobilinogen + H2O <=> Hydroxymethylbilane + 4 Ammonia (R00084, EC 2.5.1.61). Catalysed by hydroxymethylbilane synthase: HMBS (115481809).
4. Hydroxymethylbilane => Uroporphyrinogen III. Hydroxymethylbilane <=> Uroporphyrinogen III + H2O (R03165, EC 4.2.1.75). Catalysed by uroporphyrinogen-III synthase: UROS (115470061).
5. Uroporphyrinogen III => Coproporphyrinogen III. Uroporphyrinogen III <=> Coproporphyrinogen III + 4 CO2 (R03197, EC 4.1.1.37). Catalysed by uroporphyrinogen decarboxylase: UROD (115471546).
6. Coproporphyrinogen III => Protoporphyrinogen IX. Coproporphyrinogen III + Oxygen <=> Protoporphyrinogen IX + 2 CO2 + 2 H2O (R03220, EC 1.3.3.3). Catalysed by coproporphyrinogen III oxidase: CPOX (115470725).
7. Protoporphyrinogen IX => Protoporphyrin. Protoporphyrinogen IX + 3 Oxygen <=> Protoporphyrin + 3 Hydrogen peroxide (R03222, EC 1.3.3.4). Catalysed by protoporphyrinogen/coproporphyrinogen III oxidase: PPOX (115458392).
8. Protoporphyrin => Heme. Protoporphyrin + Fe2+ <=> Heme + 2 H+ (R00310, EC 4.98.1.1). Catalysed by protoporphyrin/coproporphyrin ferrochelatase: FECH (115462899).

[Heme biosynthesis, bacteria, glutamyl-tRNA => coproporphyrin III => heme (module M00926, partly present)]
1. L-Glutamyl-tRNA(Glu) => (S)-4-Amino-5-oxopentanoate. Reaction R04109. No gene is listed for this step.
2. (S)-4-Amino-5-oxopentanoate => 5-Aminolevulinate. Reaction R02272. No gene is listed for this step.
3. 5-Aminolevulinate => Porphobilinogen. Reaction R00036 (ALAD), as in step 2 of module M00868.
4. Porphobilinogen => Hydroxymethylbilane. Reaction R00084 (HMBS), as in step 3 of module M00868.
5. Hydroxymethylbilane => Uroporphyrinogen III. Reaction R03165 (UROS), as in step 4 of module M00868.
6. Uroporphyrinogen III => Coproporphyrinogen III. Reaction R03197 (UROD), as in step 5 of module M00868.
7. Coproporphyrinogen III => Coproporphyrin III. Coproporphyrinogen III + 3 Oxygen <=> Coproporphyrin III + 3 Hydrogen peroxide (R04178, EC 1.3.3.15). Catalysed by protoporphyrinogen/coproporphyrinogen III oxidase: PPOX.
8. Coproporphyrin III => Fe-coproporphyrin III. Fe-coproporphyrin III + 2 H+ <=> Coproporphyrin III + Fe2+ (R11329, EC 4.99.1.9). Catalysed by protoporphyrin/coproporphyrin ferrochelatase: FECH.
9. Fe-coproporphyrin III => Heme. Reaction R11522. No gene is listed for this step.

[Further reactions]
* L-Glutamate => L-Glutamyl-tRNA(Glu). tRNA(Glu) + L-Glutamate + ATP <=> L-Glutamyl-tRNA(Glu) + Diphosphate + AMP (R05578, EC 6.1.1.17). Catalysed by glutamyl-tRNA synthetase: EARS2 (115476018); bifunctional glutamyl/prolyl-tRNA synthetase: EPRS1 (115465502).
* Cob(II)yrinate a,c diamide => Adenosyl cobyrinate a,c diamide. 2 ATP + 2 Cob(II)yrinate a,c diamide + [Reduced NADPH---hemoprotein reductase] <=> 2 Triphosphate + 2 Adenosyl cobyrinate a,c diamide + [Oxidized NADPH---hemoprotein reductase] (R12184, EC 2.5.1.17). Catalysed by cob(I)alamin adenosyltransferase: MMAB (115481062).
* Cob(I)yrinate a,c diamide => Adenosyl cobyrinate a,c diamide. Cob(I)yrinate a,c diamide + ATP <=> Adenosyl cobyrinate a,c diamide + Triphosphate (R05220, EC 2.5.1.17). Catalysed by cob(I)alamin adenosyltransferase: MMAB.
* Uroporphyrinogen I => Coproporphyrinogen I. Uroporphyrinogen I <=> Coproporphyrinogen I + 4 CO2 (R04972, EC 4.1.1.37). Catalysed by uroporphyrinogen decarboxylase: UROD.
* Heme <=> Biliverdin + Fe2+. Heme + 3 [Reduced NADPH---hemoprotein reductase] + 3 Oxygen <=> Biliverdin + CO + Fe2+ + 3 [Oxidized NADPH---hemoprotein reductase] + 3 H2O (R00311, EC 1.14.14.18). Catalysed by heme oxygenase 1: HMOX1 (115472503); heme oxygenase 2: HMOX2 (115475556), 115475558.
* Fe2+ => Fe3+. Oxygen + 4 Fe2+ + 4 H+ <=> 4 Fe3+ + 2 H2O (R00078, EC 1.16.3.1). Catalysed by ferritin heavy chain: 115460183, 115462456, 115463713, 115464608, 115466426, 115466598, 115466599, FTH1 (115468977), 115471727; ceruloplasmin: CP (115478611); hephaestin: HEPHL1 (115468459), HEPH (115474672); frataxin: FXN (115463387).
* Biliverdin => Bilirubin. Bilirubin + NAD+ <=> Biliverdin + NADH + H+ (R02391, EC 1.3.1.24). Catalysed by biliverdin reductase: BLVRA (115460162); biliverdin reductase / flavin reductase: BLVRB (115480591).
* Bilirubin => Bilirubin beta-diglucuronide. 2 UDP-glucuronate + Bilirubin <=> 2 UDP + Bilirubin beta-diglucuronide (R02389, EC 2.4.1.17). Catalysed by glucuronosyltransferase: 115461021, 115461022, 115461023, 115473772.
* Bilirubin beta-diglucuronide => D-Urobilinogen. Bilirubin beta-diglucuronide + 2 H2O + 3 Reduced acceptor <=> D-Urobilinogen + 2 D-Glucuronate + 3 Acceptor (R04979, EC 3.2.1.31). Catalysed by beta-glucuronidase: GUSB (115482522).
* Biliverdin => Bilirubin. Bilirubin + NADP+ <=> Biliverdin + NADPH + H+ (R02393, EC 1.3.1.24). Catalysed by biliverdin reductase: BLVRA; biliverdin reductase / flavin reductase: BLVRB.
* Heme => Cytochrome c. Cytochrome c <=> Apocytochrome c + Heme (R02480, EC 4.4.1.17). Catalysed by cytochrome c heme-lyase: HCCS (115472760).
* Heme O => Heme A. Heme O + H2O + 2 Acceptor <=> Heme A + 2 Reduced acceptor (R07412, EC 1.17.99.9). Catalysed by heme a synthase: COX15 (115470054).
* Cob(I)alamin => Cobamide coenzyme. ATP + Cob(I)alamin <=> Triphosphate + Cobamide coenzyme (R01492, EC 2.5.1.17). Catalysed by cob(I)alamin adenosyltransferase: MMAB.
* Cobinamide => Adenosyl cobinamide. ATP + Cobinamide <=> Triphosphate + Adenosyl cobinamide (R07268, EC 2.5.1.17). Catalysed by cob(I)alamin adenosyltransferase: MMAB.

[Modules complete in this genome]
* Heme biosynthesis, animals and fungi, glycine => heme (M00868)
